EMBL GEMs Succinimonas amylolytica DSM 2873: Cell Envelope Biosynthesis
Organism: Succinimonas amylolytica DSM 2873
103 reactions and 37 genes.
The model file names no subsystems; reactions are grouped by the subsystem or pathway that their identifiers have in BiGG, VMH, KEGG or MetaCyc, so a group may be only a fragment of its pathway.

1. 3-oxoacyl-[acyl-carrier-protein] reductase (n-C4:0), EC 1.1.1.100
   Acetoacetyl-ACP + H+ + NADPH <=> (3R)-3-Hydroxyacyl-[acyl-carrier protein] + NADP+  (cytosol)
   Genes: WP_019001973.1

2. 3-hydroxyacyl-[acyl-carrier-protein] dehydratase (n-C4:0), EC 4.2.1.58
   (3R)-3-Hydroxyacyl-[acyl-carrier protein] => But-2-enoyl-[acyl-carrier protein] + H2O  (cytosol)
   Genes: WP_019002080.1 or WP_026297652.1

3. Enoyl-[acyl-carrier-protein] reductase (NADH) (n-C4:0), EC 2.3.1.-
   But-2-enoyl-[acyl-carrier protein] + H+ + NADH => Butyryl-ACP (n-C4:0ACP) + NAD+  (cytosol)

4. 3-oxoacyl-[acyl-carrier-protein] synthase (n-C6:0), EC 2.3.1.86
   Butyryl-ACP (n-C4:0ACP) + H+ + Malonyl-[acyl-carrier protein] => 3-Oxohexanoyl-[acyl-carrier protein] + Acyl carrier protein + CO2  (cytosol)
   Genes: WP_019001256.1 or WP_019001436.1 or WP_026297791.1 or WP_026297849.1

5. 3-oxoacyl-[acyl-carrier-protein] reductase (n-C6:0), EC 2.3.1.86
   3-Oxohexanoyl-[acyl-carrier protein] + H+ + NADPH <=> (R)-3-Hydroxyhexanoyl-[acyl-carrier protein] + NADP+  (cytosol)
   Genes: WP_019001973.1

6. 3-hydroxyacyl-[acyl-carrier-protein] dehydratase (n-C6:0), EC 4.2.1.59
   (R)-3-Hydroxyhexanoyl-[acyl-carrier protein] => H2O + Trans-Hex-2-enoyl-[acyl-carrier protein]  (cytosol)
   Genes: WP_019002080.1 or WP_026297652.1

7. Enoyl-[acyl-carrier-protein] reductase (NADH) (n-C6:0), EC 2.3.1.-
   H+ + NADH + Trans-Hex-2-enoyl-[acyl-carrier protein] => Hexanoyl-ACP (n-C6:0ACP) + NAD+  (cytosol)

8. 3-oxoacyl-[acyl-carrier-protein] synthase (n-C8:0), EC 2.3.1.86
   H+ + Hexanoyl-ACP (n-C6:0ACP) + Malonyl-[acyl-carrier protein] => 3-Oxooctanoyl-[acyl-carrier protein] + Acyl carrier protein + CO2  (cytosol)
   Genes: WP_019001256.1 or WP_019001436.1 or WP_026297791.1 or WP_026297849.1

9. 3-oxoacyl-[acyl-carrier-protein] reductase (n-C8:0), EC 2.3.1.86
   3-Oxooctanoyl-[acyl-carrier protein] + H+ + NADPH <=> (R)-3-Hydroxyoctanoyl-[acyl-carrier protein] + NADP+  (cytosol)
   Genes: WP_019001973.1

10. 3-hydroxyacyl-[acyl-carrier-protein] dehydratase (n-C8:0), EC 4.2.1.59
   (R)-3-Hydroxyoctanoyl-[acyl-carrier protein] => H2O + Trans-Oct-2-enoyl-[acyl-carrier protein]  (cytosol)
   Genes: WP_019002080.1 or WP_026297652.1

11. Enoyl-[acyl-carrier-protein] reductase (NADPH) (n-C8:0), EC 2.3.1.86
   H+ + NADPH + Trans-Oct-2-enoyl-[acyl-carrier protein] => NADP+ + Octanoyl-ACP (n-C8:0ACP)  (cytosol)

12. 3-oxoacyl-[acyl-carrier-protein] synthase (n-C10:0), EC 2.3.1.86
   H+ + Malonyl-[acyl-carrier protein] + Octanoyl-ACP (n-C8:0ACP) => 3-Oxodecanoyl-[acyl-carrier protein] + Acyl carrier protein + CO2  (cytosol)
   Genes: WP_019001256.1 or WP_019001436.1 or WP_026297791.1 or WP_026297849.1

13. 3-oxoacyl-[acyl-carrier-protein] reductase (n-C10:0), EC 2.3.1.86
   3-Oxodecanoyl-[acyl-carrier protein] + H+ + NADPH <=> (R)-3-Hydroxydecanoyl-[acyl-carrier protein] + NADP+  (cytosol)
   Genes: WP_019001973.1

14. 3-hydroxyacyl-[acyl-carrier-protein] dehydratase (n-C10:0), EC 4.2.1.59
   (R)-3-Hydroxydecanoyl-[acyl-carrier protein] => H2O + Trans-Dec-2-enoyl-[acyl-carrier protein]  (cytosol)
   Genes: WP_019002080.1 or WP_026297652.1

15. Trans-2-decenoyl-ACP isomerase
   Trans-Dec-2-enoyl-[acyl-carrier protein] <=> Cis-dec-3-enoyl-[acyl-carrier protein] (n-C10:1)  (cytosol)
   Genes: WP_019002080.1

16. 3-oxoacyl-[acyl-carrier-protein] synthase (n-C12:1), EC 2.3.1.41
   Cis-dec-3-enoyl-[acyl-carrier protein] (n-C10:1) + H+ + Malonyl-[acyl-carrier protein] => 3-oxo-cis-dodec-5-enoyl-[acyl-carrier protein] + Acyl carrier protein + CO2  (cytosol)
   Genes: WP_019001256.1 or WP_019001436.1 or WP_026297791.1

17. 3-oxoacyl-[acyl-carrier-protein] reductase (n-C12:1), EC 1.1.1.100
   3-oxo-cis-dodec-5-enoyl-[acyl-carrier protein] + H+ + NADPH => (R)-3-hydroxy-cis-dodec-5-enoyl-[acyl-carrier protein] + NADP+  (cytosol)
   Genes: WP_019001973.1

18. 3-hydroxyacyl-[acyl-carrier-protein] dehydratase (n-C12:1), EC 4.2.1.61
   (R)-3-hydroxy-cis-dodec-5-enoyl-[acyl-carrier protein] => H2O + Trans-3-cis-5-dodecenoyl-[acyl-carrier protein]  (cytosol)
   Genes: WP_019002080.1 or WP_026297652.1

19. Enoyl-[acyl-carrier-protein] reductase (NADPH) (n-C12:1), EC 1.3.1.10
   H+ + NADPH + Trans-3-cis-5-dodecenoyl-[acyl-carrier protein] => Cis-dodec-5-enoyl-[acyl-carrier protein] (n-C12:1) + NADP+  (cytosol)

20. 3-oxoacyl-[acyl-carrier-protein] synthase (n-C14:1), EC 2.3.1.41
   Cis-dodec-5-enoyl-[acyl-carrier protein] (n-C12:1) + H+ + Malonyl-[acyl-carrier protein] => 3-oxo-cis-myristol-7-eoyl-[acyl-carrier protein] + Acyl carrier protein + CO2  (cytosol)
   Genes: WP_019001256.1 or WP_019001436.1 or WP_026297791.1

21. 3-oxoacyl-[acyl-carrier-protein] reductase (n-C14:1), EC 1.1.1.100
   3-oxo-cis-myristol-7-eoyl-[acyl-carrier protein] + H+ + NADPH => (R)-3-hydroxy-cis-myristol-7-eoyl-[acyl-carrier protein] + NADP+  (cytosol)
   Genes: WP_019001973.1

22. 3-hydroxyacyl-[acyl-carrier-protein] dehydratase (n-C14:1), EC 4.2.1.61
   (R)-3-hydroxy-cis-myristol-7-eoyl-[acyl-carrier protein] => H2O + Trans-3-cis-7-myristoleoyl-[acyl-carrier protein]  (cytosol)
   Genes: WP_019002080.1 or WP_026297652.1

23. Enoyl-[acyl-carrier-protein] reductase (NADPH) (n-C14:1), EC 1.3.1.10
   H+ + NADPH + Trans-3-cis-7-myristoleoyl-[acyl-carrier protein] => NADP+ + Cis-tetradec-7-enoyl-[acyl-carrier protein] (n-C14:1)  (cytosol)

24. 3-oxoacyl-[acyl-carrier-protein] synthase (n-C16:1), EC 2.3.1.41
   H+ + Malonyl-[acyl-carrier protein] + Cis-tetradec-7-enoyl-[acyl-carrier protein] (n-C14:1) => 3-oxo-cis-palm-9-eoyl-[acyl-carrier protein] + Acyl carrier protein + CO2  (cytosol)
   Genes: WP_019001256.1 or WP_019001436.1 or WP_026297791.1

25. 3-oxoacyl-[acyl-carrier-protein] reductase (n-C16:1), EC 1.1.1.100
   3-oxo-cis-palm-9-eoyl-[acyl-carrier protein] + H+ + NADPH => (R)-3-hydroxy-cis-palm-9-eoyl-[acyl-carrier protein] + NADP+  (cytosol)
   Genes: WP_019001973.1

26. 3-hydroxyacyl-[acyl-carrier-protein] dehydratase (n-C16:1), EC 4.2.1.61
   (R)-3-hydroxy-cis-palm-9-eoyl-[acyl-carrier protein] => H2O + Trans-3-cis-9-palmitoleoyl-[acyl-carrier protein]  (cytosol)
   Genes: WP_019002080.1 or WP_026297652.1

27. Enoyl-[acyl-carrier-protein] reductase (NADPH) (n-C16:1), EC 1.3.1.10
   H+ + NADPH + Trans-3-cis-9-palmitoleoyl-[acyl-carrier protein] => Cis-hexadec-9-enoyl-[acyl-carrier protein] (n-C16:1) + NADP+  (cytosol)

28. 3-oxoacyl-[acyl-carrier-protein] synthase (n-C18:1), EC 2.3.1.179
   H+ + Cis-hexadec-9-enoyl-[acyl-carrier protein] (n-C16:1) + Malonyl-[acyl-carrier protein] => 3-oxo-cis-vacc-11-enoyl-[acyl-carrier protein] + Acyl carrier protein + CO2  (cytosol)
   Genes: WP_019001256.1 or WP_019001436.1 or WP_026297791.1 or WP_026297849.1

29. 3-oxoacyl-[acyl-carrier-protein] reductase (n-C18:1), EC 1.1.1.100
   3-oxo-cis-vacc-11-enoyl-[acyl-carrier protein] + H+ + NADPH => (R)-3-hydroxy-cis-vacc-11-enoyl-[acyl-carrier protein] + NADP+  (cytosol)
   Genes: WP_019001973.1

30. 3-hydroxyacyl-[acyl-carrier-protein] dehydratase (n-C18:1), EC 4.2.1.61
   (R)-3-hydroxy-cis-vacc-11-enoyl-[acyl-carrier protein] => H2O + Trans-3-cis-11-vacceoyl-[acyl-carrier protein]  (cytosol)
   Genes: WP_019002080.1 or WP_026297652.1

31. Enoyl-[acyl-carrier-protein] reductase (NADH) (n-C18:1), EC 1.3.1.9
   H+ + NADH + Trans-3-cis-11-vacceoyl-[acyl-carrier protein] => NAD+ + Cis-octadec-11-enoyl-[acyl-carrier protein] (n-C18:1)  (cytosol)

32. Acyl-[acyl-carrier-protein] synthetase (n-C14:0), EC 6.2.1.20
   Acyl carrier protein + ATP + Tetradecanoate (n-C14:0) => AMP + Myristoyl-ACP (n-C14:0ACP) + Diphosphate  (cytosol)
   Genes: WP_019002270.1 or (WP_019001974.1 and WP_019002270.1)

33. 3-oxoacyl-[acyl-carrier-protein] synthase (n-C16:0), EC 2.3.1.86
   H+ + Malonyl-[acyl-carrier protein] + Myristoyl-ACP (n-C14:0ACP) => 3-Oxohexadecanoyl-[acyl-carrier protein] + Acyl carrier protein + CO2  (cytosol)
   Genes: WP_019001256.1 or WP_019001436.1 or WP_026297791.1 or WP_026297849.1

34. 3-oxoacyl-[acyl-carrier-protein] reductase (n-C16:0), EC 2.3.1.86
   3-Oxohexadecanoyl-[acyl-carrier protein] + H+ + NADPH <=> R-3-hydroxypalmitoyl-[acyl-carrier protein] + NADP+  (cytosol)
   Genes: WP_019001973.1

35. 3-hydroxyacyl-[acyl-carrier-protein] dehydratase (n-C16:0), EC 4.2.1.59
   R-3-hydroxypalmitoyl-[acyl-carrier protein] => H2O + Trans-Hexadec-2-enoyl-[acyl-carrier protein]  (cytosol)
   Genes: WP_019002080.1 or WP_026297652.1

36. Enoyl-[acyl-carrier-protein] reductase (NADPH) (n-C16:0), EC 1.3.1.10
   H+ + NADPH + Trans-Hexadec-2-enoyl-[acyl-carrier protein] => NADP+ + Palmitoyl-ACP (n-C16:0ACP)  (cytosol)

37. 3-oxoacyl-[acyl-carrier-protein] synthase (n-C18:0), EC 2.3.1.41
   H+ + Malonyl-[acyl-carrier protein] + Palmitoyl-ACP (n-C16:0ACP) => 3-Oxooctadecanoyl-[acyl-carrier protein] + Acyl carrier protein + CO2  (cytosol)
   Genes: WP_019001256.1 or WP_019001436.1 or WP_026297791.1 or WP_026297849.1

38. 3-oxoacyl-[acyl-carrier-protein] reductase (n-C18:0), EC 1.1.1.100
   3-Oxooctadecanoyl-[acyl-carrier protein] + H+ + NADPH <=> (R)-3-Hydroxyoctadecanoyl-[acyl-carrier protein] + NADP+  (cytosol)
   Genes: WP_019001973.1

39. 3-hydroxyacyl-[acyl-carrier-protein] dehydratase (n-C18:0), EC 4.2.1.61
   (R)-3-Hydroxyoctadecanoyl-[acyl-carrier protein] => H2O + Trans-octadec-2-enoyl-[acyl-carrier protein]  (cytosol)
   Genes: WP_019002080.1 or WP_026297652.1

40. Enoyl-[acyl-carrier-protein] reductase (NADPH) (n-C18:0), EC 1.3.1.10
   H+ + NADPH + Trans-octadec-2-enoyl-[acyl-carrier protein] => NADP+ + Octadecanoyl-ACP (n-C18:0ACP)  (cytosol)

41. Acyl-[acyl-carrier-protein] synthetase  (n-C14:1), EC 6.2.1.20
   Acyl carrier protein + ATP + Tetradecenoate (n-C14:1) => AMP + Diphosphate + Cis-tetradec-7-enoyl-[acyl-carrier protein] (n-C14:1)  (cytosol)
   Genes: WP_019002270.1 or (WP_019001974.1 and WP_019002270.1)

42. Acyl-[acyl-carrier-protein] synthetase  (n-C16:0), EC 6.2.1.20
   Acyl carrier protein + ATP + Hexadecanoate (n-C16:0) => AMP + Palmitoyl-ACP (n-C16:0ACP) + Diphosphate  (cytosol)
   Genes: WP_019002270.1 or (WP_019001974.1 and WP_019002270.1)

43. Acyl-[acyl-carrier-protein] synthetase  (n-C16:1)
   Acyl carrier protein + ATP + Hexadecenoate (n-C16:1) => AMP + Cis-hexadec-9-enoyl-[acyl-carrier protein] (n-C16:1) + Diphosphate  (cytosol)
   Genes: WP_019002270.1 or (WP_019001974.1 and WP_019002270.1)

44. Acyl-[acyl-carrier-protein] synthetase  (n-C18:1)
   Acyl carrier protein + ATP + Octadecenoate (n-C18:1) => AMP + Cis-octadec-11-enoyl-[acyl-carrier protein] (n-C18:1) + Diphosphate  (cytosol)
   Genes: WP_019002270.1 or (WP_019001974.1 and WP_019002270.1)

45. Acyl-[acyl-carrier-protein] synthetase  (n-C18:0), EC 6.2.1.20
   Acyl carrier protein + ATP + Octadecanoate (n-C18:0) => AMP + Octadecanoyl-ACP (n-C18:0ACP) + Diphosphate  (cytosol)
   Genes: WP_019001974.1 and WP_019002270.1

46. Acyl-[acyl-carrier-protein] synthetase  (n-C12:0), EC 6.2.1.
   Acyl carrier protein + ATP + Dodecanoate (n-C12:0) => AMP + Dodecanoyl-ACP (n-C12:0ACP) + Diphosphate  (cytosol)
   Genes: WP_019001974.1 and WP_019002270.1

47. 3-oxoacyl-[acyl-carrier-protein] synthase (n-C14:0), EC 2.3.1.86
   Dodecanoyl-ACP (n-C12:0ACP) + H+ + Malonyl-[acyl-carrier protein] => 3-Oxotetradecanoyl-[acyl-carrier protein] + Acyl carrier protein + CO2  (cytosol)
   Genes: WP_019001256.1 or WP_019001436.1 or WP_026297791.1 or WP_026297849.1

48. 3-oxoacyl-[acyl-carrier-protein] reductase (n-C14:0), EC 2.3.1.86
   3-Oxotetradecanoyl-[acyl-carrier protein] + H+ + NADPH <=> (R)-3-Hydroxytetradecanoyl-[acyl-carrier protein] + NADP+  (cytosol)
   Genes: WP_019001973.1

49. 3-hydroxyacyl-[acyl-carrier-protein] dehydratase (n-C14:0), EC 4.2.1.59
   (R)-3-Hydroxytetradecanoyl-[acyl-carrier protein] => H2O + Trans-Tetradec-2-enoyl-[acyl-carrier protein]  (cytosol)
   Genes: WP_019002080.1 or WP_026297652.1

50. Enoyl-[acyl-carrier-protein] reductase (NADPH) (n-C14:0), EC 2.3.1.86
   H+ + NADPH + Trans-Tetradec-2-enoyl-[acyl-carrier protein] => Myristoyl-ACP (n-C14:0ACP) + NADP+  (cytosol)

51. Acyl-[acyl-carrier-protein] synthetase  (n-C10:0), EC 6.2.1.20
   Acyl carrier protein + ATP + Decanoate (n-C10:0) => AMP + Decanoyl-ACP (n-C10:0ACP) + Diphosphate  (cytosol)
   Genes: WP_019001974.1 and WP_019002270.1

52. 3-oxoacyl-[acyl-carrier-protein] synthase (n-C12:0), EC 2.3.1.86
   Decanoyl-ACP (n-C10:0ACP) + H+ + Malonyl-[acyl-carrier protein] => 3-Oxododecanoyl-[acyl-carrier protein] + Acyl carrier protein + CO2  (cytosol)
   Genes: WP_019001256.1 or WP_019001436.1 or WP_026297791.1 or WP_026297849.1

53. 3-oxoacyl-[acyl-carrier-protein] reductase (n-C12:0), EC 2.3.1.86
   3-Oxododecanoyl-[acyl-carrier protein] + H+ + NADPH <=> (R)-3-Hydroxydodecanoyl-[acyl-carrier protein] + NADP+  (cytosol)
   Genes: WP_019001973.1

54. 3-hydroxyacyl-[acyl-carrier-protein] dehydratase (n-C12:0), EC 4.2.1.59
   (R)-3-Hydroxydodecanoyl-[acyl-carrier protein] => H2O + Trans-Dodec-2-enoyl-[acyl-carrier protein]  (cytosol)
   Genes: WP_019002080.1 or WP_026297652.1

55. Enoyl-[acyl-carrier-protein] reductase (NADPH) (n-C12:0), EC 2.3.1.86
   H+ + NADPH + Trans-Dodec-2-enoyl-[acyl-carrier protein] => Dodecanoyl-ACP (n-C12:0ACP) + NADP+  (cytosol)

56. Acyl-[acyl-carrier-protein] synthetase  (n-C8:0), EC 6.2.1.
   Acyl carrier protein + ATP + Octanoate (n-C8:0) => AMP + Octanoyl-ACP (n-C8:0ACP) + Diphosphate  (cytosol)
   Genes: WP_019001974.1 and WP_019002270.1

57. D-alanine-D-alanine ligase (reversible), EC 6.3.2.4
   2 D-Alanine + ATP <=> ADP + D-Alanyl-D-alanine + H+ + Phosphate  (cytosol)
   Genes: WP_019000624.1

58. UDP-N-acetylmuramoyl-L-alanyl-D-glutamyl-meso-2,6-diaminopimeloyl-D-alanyl-D-alanine synthetase, EC 6.3.2.10
   D-Alanyl-D-alanine + ATP + UDP-N-acetylmuramoyl-L-alanyl-D-gamma-glutamyl-meso-2,6-diaminopimelate => ADP + H+ + Phosphate + UDP-N-acetylmuramoyl-L-alanyl-D-glutamyl-meso-2,6-diaminopimeloyl-D-alanyl-D-alanine  (cytosol)
   Genes: WP_019000453.1

59. Phospho-N-acetylmuramoyl-pentapeptide-transferase (meso-2,6-diaminopimelate), EC 2.7.8.13
   Undecaprenyl phosphate + UDP-N-acetylmuramoyl-L-alanyl-D-glutamyl-meso-2,6-diaminopimeloyl-D-alanyl-D-alanine => Undecaprenyl-diphospho-N-acetylmuramoyl-L-alanyl-D-glutamyl-meso-2,6-diaminopimeloyl-D-alanyl-D-alanine + UMP  (cytosol)
   Genes: WP_019000452.1

60. UDP-N-acetylglucosamine-N-acetylmuramyl-(pentapeptide)pyrophosphoryl-undecaprenol N-acetylglucosamine transferase, EC 2.4.1.227
   UDP-N-acetyl-D-glucosamine + Undecaprenyl-diphospho-N-acetylmuramoyl-L-alanyl-D-glutamyl-meso-2,6-diaminopimeloyl-D-alanyl-D-alanine => H+ + Undecaprenyl-diphospho-N-acetylmuramoyl-(N-acetylglucosamine)-L-ala-D-glu-meso-2,6-diaminopimeloyl-D-ala-D-ala + UDP  (cytosol)
   Genes: WP_019000449.1

61. Fatty-acid-CoA ligase (decanoate transport via vectoral Co-A coupling)
   ATP [cytosol] + CoA [cytosol] + Decanoate (n-C10:0) [periplasm] + H+ [periplasm] => AMP [cytosol] + Decanoyl-CoA (n-C10:0CoA) [cytosol] + H+ [cytosol] + Diphosphate [cytosol]
   Genes: WP_019001549.1

62. Fatty-acid-CoA thioesterase (decanoate), EC 3.1.2.2
   Decanoyl-CoA (n-C10:0CoA) + H2O => CoA + Decanoate (n-C10:0) + H+  (cytosol)

63. Fatty-acid-CoA ligase (dodecanoate transport via vectoral Co-A coupling)
   ATP [cytosol] + CoA [cytosol] + Dodecanoate (n-C12:0) [periplasm] + H+ [periplasm] => AMP [cytosol] + Dodecanoyl-CoA (n-C12:0CoA) [cytosol] + H+ [cytosol] + Diphosphate [cytosol]
   Genes: WP_019001549.1

64. Fatty-acid-CoA ligase (tetradecanoate transport via vectoral Co-A coupling)
   ATP [cytosol] + CoA [cytosol] + H+ [periplasm] + Tetradecanoate (n-C14:0) [periplasm] => AMP [cytosol] + H+ [cytosol] + Diphosphate [cytosol] + Tetradecanoyl-CoA (n-C14:0CoA) [cytosol]
   Genes: WP_019001549.1

65. Fatty-acid-CoA thioesterase (tetradecanoate), EC 3.1.2.2
   H2O + Tetradecanoyl-CoA (n-C14:0CoA) => CoA + H+ + Tetradecanoate (n-C14:0)  (cytosol)
   Genes: WP_019002067.1

66. Fatty-acid-CoA ligase (tetradecenoate transport via vectoral Co-A coupling)
   ATP [cytosol] + CoA [cytosol] + H+ [periplasm] + Tetradecenoate (n-C14:1) [periplasm] => AMP [cytosol] + H+ [cytosol] + Diphosphate [cytosol] + Tetradecenoyl-CoA (n-C14:1CoA) [cytosol]
   Genes: WP_019001549.1

67. Fatty-acid-CoA thioesterase (tetradecenoate)
   H2O + Tetradecenoyl-CoA (n-C14:1CoA) => CoA + H+ + Tetradecenoate (n-C14:1)  (cytosol)

68. Fatty-acid-CoA ligase (hexadecanoate transport via vectoral Co-A coupling)
   ATP [cytosol] + CoA [cytosol] + H+ [periplasm] + Hexadecanoate (n-C16:0) [periplasm] => AMP [cytosol] + H+ [cytosol] + Palmitoyl-CoA (n-C16:0CoA) [cytosol] + Diphosphate [cytosol]
   Genes: WP_019001549.1

69. Fatty-acid-CoA thioesterase (hexadecanoate), EC 3.1.2.22
   H2O + Palmitoyl-CoA (n-C16:0CoA) => CoA + H+ + Hexadecanoate (n-C16:0)  (cytosol)
   Genes: WP_019002067.1

70. Fatty-acid-CoA ligase (hexadecenoate transport via vectoral Co-A coupling)
   ATP [cytosol] + CoA [cytosol] + H+ [periplasm] + Hexadecenoate (n-C16:1) [periplasm] => AMP [cytosol] + H+ [cytosol] + Hexadecenoyl-CoA (n-C16:1CoA) [cytosol] + Diphosphate [cytosol]
   Genes: WP_019001549.1

71. Fatty-acid-CoA thioesterase (hexadecenoate)
   H2O + Hexadecenoyl-CoA (n-C16:1CoA) => CoA + H+ + Hexadecenoate (n-C16:1)  (cytosol)
   Genes: WP_019002067.1

72. Fatty-acid-CoA ligase (octadecanoate transport via vectoral Co-A coupling)
   ATP [cytosol] + CoA [cytosol] + H+ [periplasm] + Octadecanoate (n-C18:0) [periplasm] => AMP [cytosol] + H+ [cytosol] + Diphosphate [cytosol] + Stearoyl-CoA (n-C18:0CoA) [cytosol]
   Genes: WP_019001549.1

73. Fatty-acid-CoA ligase (octadecenoate transport via vectoral Co-A coupling)
   ATP [cytosol] + CoA [cytosol] + H+ [periplasm] + Octadecenoate (n-C18:1) [periplasm] => AMP [cytosol] + H+ [cytosol] + Octadecenoyl-CoA (n-C18:1CoA) [cytosol] + Diphosphate [cytosol]
   Genes: WP_019001549.1

74. Fatty-acid-CoA thioesterase (octadecenoate)
   H2O + Octadecenoyl-CoA (n-C18:1CoA) => CoA + H+ + Octadecenoate (n-C18:1)  (cytosol)

75. Fatty-acid-CoA ligase (hexanoate transport via vectoral Co-A coupling)
   ATP [cytosol] + CoA [cytosol] + H+ [periplasm] + Hexanoate (n-C6:0) [periplasm] => AMP [cytosol] + H+ [cytosol] + Hexanoyl-CoA (n-C6:0CoA) [cytosol] + Diphosphate [cytosol]
   Genes: WP_019001549.1

76. Fatty-acid-CoA ligase (octanoate transport via vectoral Co-A coupling)
   ATP [cytosol] + CoA [cytosol] + H+ [periplasm] + Octanoate (n-C8:0) [periplasm] => AMP [cytosol] + H+ [cytosol] + Octanoyl-CoA (n-C8:0CoA) [cytosol] + Diphosphate [cytosol]
   Genes: WP_019001549.1

77. Fatty-acid-CoA thioesterase (octanoate)
   H2O + Octanoyl-CoA (n-C8:0CoA) => CoA + H+ + Octanoate (n-C8:0)  (cytosol)

78. Glucosamine-1-phosphate N-acetyltransferase, EC 2.3.1.157
   Acetyl-CoA + D-Glucosamine 1-phosphate => N-Acetyl-D-glucosamine 1-phosphate + CoA + H+  (cytosol)
   Genes: WP_019000910.1 or WP_026297691.1

79. UDP-N-acetylglucosamine diphosphorylase, EC 2.7.7.23
   N-Acetyl-D-glucosamine 1-phosphate + H+ + UTP => Diphosphate + UDP-N-acetyl-D-glucosamine  (cytosol)
   Genes: WP_019000910.1 or WP_026297691.1

80. UDP-N-acetylglucosamine 1-carboxyvinyltransferase, EC 2.5.1.7
   Phosphoenolpyruvate + UDP-N-acetyl-D-glucosamine => Phosphate + UDP-N-acetyl-3-O-(1-carboxyvinyl)-D-glucosamine  (cytosol)
   Genes: WP_019001884.1

81. UDP-N-acetylenolpyruvoylglucosamine reductase, EC 1.3.1.98
   H+ + NADPH + UDP-N-acetyl-3-O-(1-carboxyvinyl)-D-glucosamine => NADP+ + UDP-N-acetylmuramate  (cytosol)
   Genes: WP_019001885.1

82. UDP-N-acetylmuramoyl-L-alanine synthetase, EC 6.3.2.8
   L-Alanine + ATP + UDP-N-acetylmuramate => ADP + H+ + Phosphate + UDP-N-acetylmuramoyl-L-alanine  (cytosol)
   Genes: WP_019000448.1

83. UDP-N-acetylmuramoyl-L-alanyl-D-glutamate synthetase, EC 6.3.2.9
   ATP + D-Glutamate + UDP-N-acetylmuramoyl-L-alanine => ADP + H+ + Phosphate + UDP-N-acetylmuramoyl-L-alanyl-D-glutamate  (cytosol)
   Genes: WP_019000451.1

84. UDP-N-acetylmuramoyl-L-alanyl-D-glutamyl-meso-2,6-diaminopimelate synthetase, EC 6.3.2.13
   Meso-2,6-Diaminoheptanedioate + ATP + UDP-N-acetylmuramoyl-L-alanyl-D-glutamate => ADP + H+ + Phosphate + UDP-N-acetylmuramoyl-L-alanyl-D-gamma-glutamyl-meso-2,6-diaminopimelate  (cytosol)
   Genes: WP_019000454.1

85. Alpha-D-glucose cytidylyltransferase, EC 2.7.7.33
   CTP + D-Glucose 1-phosphate + H+ <=> Diphosphate + CDP-glucose  (cytosol)

86. CDP glucose 4 6 dehydratase, EC 4.2.1.45
   CDP-glucose => H2O + CDP-4-dehydro-6-deoxy-D-glucose  (cytosol)

87. CDP 4 dehydro 6 deoxyglucose reductase
   H+ + NADH + CDP-4-dehydro-6-deoxy-D-glucose => H2O + NAD+ + CDP-4-dehydro-3-6-dideoxy-D-glucose  (cytosol)

88. CDP abequose synthase
   H+ + NADH + CDP-4-dehydro-3-6-dideoxy-D-glucose => NAD+ + CDP-abequose  (cytosol)

89. Glucose-1-phosphate thymidylyltransferase, EC 2.7.7.24
   DTTP + D-Glucose 1-phosphate + H+ => DTDPglucose + Diphosphate  (cytosol)
   Genes: WP_026297814.1

90. DTDPglucose 4,6-dehydratase, EC 4.2.1.46
   DTDPglucose => DTDP-4-dehydro-6-deoxy-D-glucose + H2O  (cytosol)
   Genes: WP_019001675.1 or WP_019003536.1

91. DTDP-4-dehydrorhamnose 3,5-epimerase, EC 5.1.3.13
   DTDP-4-dehydro-6-deoxy-D-glucose => DTDP-4-dehydro-6-deoxy-L-mannose  (cytosol)
   Genes: WP_019001673.1 or WP_019002906.1

92. DTDP-4-dehydrorhamnose reductase, EC 1.1.1.133
   DTDP-4-dehydro-6-deoxy-L-mannose + H+ + NADPH => DTDP-L-rhamnose + NADP+  (cytosol)
   Genes: WP_019001674.1 or WP_019003535.1

93. UTP-glucose-1-phosphate uridylyltransferase (irreversible), EC 2.7.7.9
   D-Glucose 1-phosphate + H+ + UTP => Diphosphate + UDPglucose  (cytosol)
   Genes: WP_019000910.1 or WP_019001150.1

94. UDPglucose 6-dehydrogenase, EC 1.1.1.22
   H2O + 2 NAD+ + UDPglucose => 3 H+ + 2 NADH + UDP-D-glucuronate  (cytosol)

95. Glutamine-fructose-6-phosphate transaminase, EC 2.6.1.16
   D-Fructose 6-phosphate + L-Glutamine => D-Glucosamine 6-phosphate + L-Glutamate  (cytosol)
   Genes: WP_019000565.1

96. Phosphoglucosamine mutase, EC 5.4.2.10
   D-Glucosamine 1-phosphate <=> D-Glucosamine 6-phosphate  (cytosol)
   Genes: WP_019001284.1 or WP_019002038.1

97. Glutamate racemase, EC 5.1.1.3
   D-Glutamate <=> L-Glutamate  (cytosol)
   Genes: WP_019000661.1

98. Myo-inositol 1-phosphatase, EC 3.1.3.25
   H2O + 1D-myo-Inositol 1-phosphate => Myo-Inositol + Phosphate  (cytosol)
   Genes: WP_019002036.1

99. O-antigen Acetyl-Transferase
   Acetyl-CoA + Undecaprenyl diphosphate galactose-rhamnose-mannose-abequose => CoA + Undecaprenyl diphosphate galactose-rhamnose-mannose-abequose-acetyl  (cytosol)

100. Phospholipase A (phosphatidylglycerol)
   H2O + 0.02 Phosphatidylglycerol (Ecoli) => H+ + 0.36 Hexadecanoate (n-C16:0) + 0.07 Hexadecenoate (n-C16:1) + 0.5 Octadecenoate (n-C18:1) + 0.02 Tetradecanoate (n-C14:0) + 0.05 Tetradecenoate (n-C14:1) + 0.02 Acyl-glycerophosphoglycerol (E.coli)  (cytosol)

101. Lysophospholipase L (acyl-glycerophosphoglycerol)
   H2O + 0.02 Acyl-glycerophosphoglycerol (E.coli) => Glycerophosphoglycerol + H+ + 0.36 Hexadecanoate (n-C16:0) + 0.07 Hexadecenoate (n-C16:1) + 0.5 Octadecenoate (n-C18:1) + 0.02 Tetradecanoate (n-C14:0) + 0.05 Tetradecenoate (n-C14:1)  (cytosol)

102. Undecaprenyl-diphosphatase
   H2O + Undecaprenyl diphosphate => H+ + Phosphate + Undecaprenyl phosphate  (cytosol)
   Genes: WP_019001068.1

103. Undecaprenyl phosphate 4-amino-4-deoxy L-arabinose synthase
   Undecaprenyl phosphate + Uridine 5''-diphospho-{beta}-4-deoxy-4-amino-L-arabinose => Undecaprenyl phosphate-4-amino-4-deoxy-L-arabinose + UDP  (cytosol)
   Genes: WP_019002902.1

Genes: WP_019002080.1, WP_026297652.1, WP_019001973.1, WP_019001256.1, WP_019001436.1, WP_026297791.1, WP_026297849.1, WP_019002270.1, WP_019001974.1, WP_019000624.1, WP_019002067.1, WP_019001549.1, WP_019000910.1, WP_026297691.1, WP_026297814.1, WP_019001150.1, WP_019000565.1, WP_019000661.1, WP_019002036.1, WP_019000452.1, WP_019001284.1, WP_019002038.1, WP_019001673.1, WP_019002906.1, WP_019001674.1, WP_019003535.1, WP_019001675.1, WP_019003536.1, WP_019000454.1, WP_019001884.1, WP_019000449.1, WP_019000451.1, WP_019000448.1, WP_019001885.1, WP_019001068.1, WP_019000453.1, WP_019002902.1